Organism: Petunia axillaris
Source: MapMan bin assignment (PLAZA 5.0)

Genes assigned to this bin (1):
- Peaxi162Scf00175g00019

MapMan bin: Chromatin organisation > post-translational histone modification > histone acetylation > NuA4 histone acetyltransferase complex > TINTIN module > component EAF7
Identifier: 12.3.1.1.3.1
Parent bin: Chromatin organisation > post-translational histone modification > histone acetylation > NuA4 histone acetyltransferase complex > TINTIN module
